Wybutosine-tRNA(Phe) biosynthesis in Athene cunicularia

Class: tRNA modification. Proteins placed by automatic annotation (unreviewed entries).

Member: tRNA 4-demethylwyosine synthase (AdoMet-dependent) (EC 4.1.3.44). Genes: LOC113487377 (A0A663MN10)
  N(1)-methylguanosine(37) in tRNA(Phe) + pyruvate + S-adenosyl-L-methionine = 4-demethylwyosine(37) in tRNA(Phe) + 5'-deoxyadenosine + L-methionine + CO2 + H2O [RHEA:36347]
Member: tRNA(Phe) 7-[(3-amino-3-carboxypropyl)-4-demethylwyosine(37)-N(4)]-methyltransferase (EC 2.1.1.282). Genes: TYW3 (A0A663M0L9)
  4-demethyl-7-[(3S)-3-amino-3-carboxypropyl]wyosine(37) in tRNA(Phe) + S-adenosyl-L-methionine = 7-[(3S)-3-amino-3-carboxypropyl]wyosine(37) in tRNA(Phe) + S-adenosyl-L-homocysteine + H(+) [RHEA:36635]
Member: tRNA(Phe) [7-(3-amino-3-carboxypropyl)wyosine(37)-O]-methyltransferase (EC 2.1.1.290); tRNA(Phe) {7-[3-amino-3-(methoxycarbonyl)propyl]wyosine(37)-N}-methoxycarbonyltransferase (EC 2.3.1.231). Genes: LCMT2 (A0A663M4C3)
  7-[(3S)-3-amino-3-carboxypropyl]wyosine(37) in tRNA(Phe) + S-adenosyl-L-methionine = 7-[(3S)-(3-amino-3-methoxycarbonyl)propyl]wyosine(37) in tRNA(Phe) + S-adenosyl-L-homocysteine [RHEA:36903]
  7-[(3S)-(3-amino-3-methoxycarbonyl)propyl]wyosine(37) in tRNA(Phe) + S-adenosyl-L-methionine + CO2 = wybutosine(37) in tRNA(Phe) + S-adenosyl-L-homocysteine + 2 H(+) [RHEA:37119]
